# Aspartate Metabolism (SMP0385713, PW394199)

Organism: Neisseria subflava NJ9703
Category: Metabolite Pathway / Metabolic
Propagated by homology from SMP0000809

## Summary
Aspartate is synthesized from and broken down to oxaloacetate, a TCA cycle intermediate, via a reversible transamination reaction with glutamate. This reaction is catalyzed by the aminotransferase AspC or TyrB. Aspartate is a component of proteins and is involved in many biosyntheses pathways like NAD biosynthesis and beta-alanine metabolism. Aspartate can also be synthesized from fumaric acid through an aspartate ammonia lyase. Aspartate also participates in the synthesis of L-asparagine through two different methods, either through aspartate ammonia ligase or asparagine synthetase B. Aspartate is also a precursor of fumaric acid. Again it has two possible ways of synthesizing it. First set of reactions follows an adenylo succinate synthetase that yields adenylsuccinic acid and then adenylosuccinate lyase in turns leads to fumaric acid. The second way is through argininosuccinate synthase that yields argininosuccinic acid and then argininosuccinate lyase in turns leads to fumaric acid.

## Reactions among these elements
1. 2 Argininosuccinic acid => Fumaric acid + L-Arginine; catalysed by Argininosuccinate lyase, argininosuccinate lyase
2. L-Aspartic acid + Water + Oxygen => Oxalacetic acid + Ammonia + Hydrogen peroxide; catalysed by L-aspartate oxidase
3. L-Aspartic acid => N-carbamoyl-L-aspartate; catalysed by aspartate carbamoyltransferase

## Proteins
L-aspartate oxidase; Fumarate hydratase class II; Thiamine-monophosphate kinase; Argininosuccinate lyase; Aspartate carbamoyltransferase regulatory chain; Aminotransferase; DNA ligase

## Genes in the diagram
rsgA, nadB, fumC, NEISUBOT_03900, thiL, argH, pyrI, pyrB, NEISUBOT_05091, ligA

## Compounds and other labels in the diagram
Adenosine monophosphate; Adenosine triphosphate; Adenylsuccinic acid; Ammonia; Argininosuccinic acid; Citrulline; Fumaric acid; Guanosine diphosphate; Guanosine triphosphate; Hydrogen peroxide; Inosinic acid; L-Arginine; L-Asparagine; L-Aspartic acid; L-Glutamic acid; L-Glutamine; N-carbamoyl-L-aspartate; NAD; Oxalacetic acid; Oxoglutaric acid; Oxygen; Phosphate; Pyrophosphate; Water